Biosynthesis of unsaturated fatty acids - Enterobacteriaceae bacterium S05
KEGG pathway ebu01040
Organism: Enterobacteriaceae bacterium S05 (Prokaryotes > Bacteria > Enterobacteria > unclassified Enterobacteriaceae)
Derived from the reference map by orthology, which does not show that the pathway is active here.
Class: Metabolism > Lipid metabolism

Reactions
  Palmitoyl-CoA => Hexadecanoic acid. Palmitoyl-CoA + H2O <=> CoA + Hexadecanoic acid (R01274, EC 3.1.2.2, 3.1.2.20, 3.1.2.-). Catalysed by acyl-CoA thioesterase I: CUC76_09205; acyl-CoA thioesterase II: CUC76_09500; acyl-CoA thioesterase: CUC76_04480.
